Glyoxylate cycle in Pseudaminobacter salicylatoxidans

Class: Carbohydrate metabolism. Proteins placed by automatic annotation (unreviewed entries).

Sub-pathway: (S)-malate from isocitrate
Step 2 of 2: malate synthase (EC 2.3.3.9). Genes: glcB (C7441_111101, A0A316C0G0)
  glyoxylate + acetyl-CoA + H2O = (S)-malate + CoA + H(+) [RHEA:18181]
